# Lipid metabolism > fatty acid metabolism > fatty acid degradation > glyoxylate cycle > peroxisomal NAD-dependent malate dehydrogenase

Organism: Glycine max
Source: MapMan bin assignment (MapMan store resource 533)

Genes assigned to this bin (3):
- LOC100799793 (malate dehydrogenase, glyoxysomal-like)
- LOC732641 (malate dehydrogenase, glyoxysomal)
- LOC100170735 (peroxisomal malate dehydrogenase)

Identifier: 5.1.9.6.5
Parent bin: Lipid metabolism > fatty acid metabolism > fatty acid degradation > glyoxylate cycle
